Cell Envelope Biosynthesis in Roseovarius pacificus DSM 29589
Subsystem of EMBL GEMs Roseovarius pacificus DSM 29589, a genome-scale metabolic model of Roseovarius pacificus DSM 29589. It holds 111 reactions and 51 genes.
The model file names no subsystems; reactions are grouped by the subsystem or pathway that their identifiers have in BiGG, VMH, KEGG or MetaCyc, so a group may be only a fragment of its pathway.

reaction | equation | compartment | EC | gene rule | PMID
3OAR40: 3-oxoacyl-[acyl-carrier-protein] reductase (n-C4:0) | Acetoacetyl-ACP + H+ + NADPH <=> (3R)-3-Hydroxyacyl-[acyl-carrier protein] + NADP+ | cytosol | 1.1.1.100 | WP_073032939.1 or WP_073034141.1 or WP_073035230.1 or WP_073036116.1 or WP_073037438.1 | -
3HAD40: 3-hydroxyacyl-[acyl-carrier-protein] dehydratase (n-C4:0) | (3R)-3-Hydroxyacyl-[acyl-carrier protein] => But-2-enoyl-[acyl-carrier protein] + H2O | cytosol | 4.2.1.58 | WP_073033652.1 or WP_073037373.1 | -
EAR40x: Enoyl-[acyl-carrier-protein] reductase (NADH) (n-C4:0) | But-2-enoyl-[acyl-carrier protein] + H+ + NADH => Butyryl-ACP (n-C4:0ACP) + NAD+ | cytosol | 2.3.1.- | WP_073032388.1 or WP_073033677.1 or WP_073037369.1 | -
3OAS60: 3-oxoacyl-[acyl-carrier-protein] synthase (n-C6:0) | Butyryl-ACP (n-C4:0ACP) + H+ + Malonyl-[acyl-carrier protein] => 3-Oxohexanoyl-[acyl-carrier protein] + Acyl carrier protein + CO2 | cytosol | 2.3.1.86 | WP_073031498.1 or WP_073031834.1 or WP_073035232.1 or WP_073037371.1 | -
3OAR60: 3-oxoacyl-[acyl-carrier-protein] reductase (n-C6:0) | 3-Oxohexanoyl-[acyl-carrier protein] + H+ + NADPH <=> (R)-3-Hydroxyhexanoyl-[acyl-carrier protein] + NADP+ | cytosol | 2.3.1.86 | WP_073032939.1 or WP_073034141.1 or WP_073035230.1 or WP_073036116.1 or WP_073037438.1 | -
3HAD60: 3-hydroxyacyl-[acyl-carrier-protein] dehydratase (n-C6:0) | (R)-3-Hydroxyhexanoyl-[acyl-carrier protein] => H2O + Trans-Hex-2-enoyl-[acyl-carrier protein] | cytosol | 4.2.1.59 | WP_073033652.1 or WP_073037373.1 | -
EAR60x: Enoyl-[acyl-carrier-protein] reductase (NADH) (n-C6:0) | H+ + NADH + Trans-Hex-2-enoyl-[acyl-carrier protein] => Hexanoyl-ACP (n-C6:0ACP) + NAD+ | cytosol | 2.3.1.- | WP_073032388.1 or WP_073033677.1 or WP_073037369.1 | -
3OAS80: 3-oxoacyl-[acyl-carrier-protein] synthase (n-C8:0) | H+ + Hexanoyl-ACP (n-C6:0ACP) + Malonyl-[acyl-carrier protein] => 3-Oxooctanoyl-[acyl-carrier protein] + Acyl carrier protein + CO2 | cytosol | 2.3.1.86 | WP_073031498.1 or WP_073031834.1 or WP_073035232.1 or WP_073037371.1 | -
3OAR80: 3-oxoacyl-[acyl-carrier-protein] reductase (n-C8:0) | 3-Oxooctanoyl-[acyl-carrier protein] + H+ + NADPH <=> (R)-3-Hydroxyoctanoyl-[acyl-carrier protein] + NADP+ | cytosol | 2.3.1.86 | WP_073032939.1 or WP_073034141.1 or WP_073035230.1 or WP_073036116.1 or WP_073037438.1 | -
3HAD80: 3-hydroxyacyl-[acyl-carrier-protein] dehydratase (n-C8:0) | (R)-3-Hydroxyoctanoyl-[acyl-carrier protein] => H2O + Trans-Oct-2-enoyl-[acyl-carrier protein] | cytosol | 4.2.1.59 | WP_073033652.1 or WP_073037373.1 | -
EAR80x: Enoyl-[acyl-carrier-protein] reductase (NADH) (n-C8:0) | H+ + NADH + Trans-Oct-2-enoyl-[acyl-carrier protein] => NAD+ + Octanoyl-ACP (n-C8:0ACP) | cytosol | 2.3.1.- | WP_073032388.1 or WP_073033677.1 or WP_073037369.1 | -
3OAS100: 3-oxoacyl-[acyl-carrier-protein] synthase (n-C10:0) | H+ + Malonyl-[acyl-carrier protein] + Octanoyl-ACP (n-C8:0ACP) => 3-Oxodecanoyl-[acyl-carrier protein] + Acyl carrier protein + CO2 | cytosol | 2.3.1.86 | WP_073031498.1 or WP_073031834.1 or WP_073035232.1 or WP_073037371.1 | -
3OAR100: 3-oxoacyl-[acyl-carrier-protein] reductase (n-C10:0) | 3-Oxodecanoyl-[acyl-carrier protein] + H+ + NADPH <=> (R)-3-Hydroxydecanoyl-[acyl-carrier protein] + NADP+ | cytosol | 2.3.1.86 | WP_073032939.1 or WP_073034141.1 or WP_073035230.1 or WP_073036116.1 or WP_073037438.1 | -
3HAD100: 3-hydroxyacyl-[acyl-carrier-protein] dehydratase (n-C10:0) | (R)-3-Hydroxydecanoyl-[acyl-carrier protein] => H2O + Trans-Dec-2-enoyl-[acyl-carrier protein] | cytosol | 4.2.1.59 | WP_073033652.1 or WP_073037373.1 | -
EAR100x: Enoyl-[acyl-carrier-protein] reductase (NADH) (n-C10:0) | H+ + NADH + Trans-Dec-2-enoyl-[acyl-carrier protein] => Decanoyl-ACP (n-C10:0ACP) + NAD+ | cytosol | 2.3.1.- | WP_073032388.1 or WP_073033677.1 or WP_073037369.1 | -
3OAS120: 3-oxoacyl-[acyl-carrier-protein] synthase (n-C12:0) | Decanoyl-ACP (n-C10:0ACP) + H+ + Malonyl-[acyl-carrier protein] => 3-Oxododecanoyl-[acyl-carrier protein] + Acyl carrier protein + CO2 | cytosol | 2.3.1.86 | WP_073031498.1 or WP_073031834.1 or WP_073035232.1 or WP_073037371.1 | -
3OAR120: 3-oxoacyl-[acyl-carrier-protein] reductase (n-C12:0) | 3-Oxododecanoyl-[acyl-carrier protein] + H+ + NADPH <=> (R)-3-Hydroxydodecanoyl-[acyl-carrier protein] + NADP+ | cytosol | 2.3.1.86 | WP_073032939.1 or WP_073034141.1 or WP_073035230.1 or WP_073036116.1 or WP_073037438.1 | -
3HAD120: 3-hydroxyacyl-[acyl-carrier-protein] dehydratase (n-C12:0) | (R)-3-Hydroxydodecanoyl-[acyl-carrier protein] => H2O + Trans-Dodec-2-enoyl-[acyl-carrier protein] | cytosol | 4.2.1.59 | WP_073033652.1 or WP_073037373.1 | -
EAR120x: Enoyl-[acyl-carrier-protein] reductase (NADH) (n-C12:0) | H+ + NADH + Trans-Dodec-2-enoyl-[acyl-carrier protein] => Dodecanoyl-ACP (n-C12:0ACP) + NAD+ | cytosol | 2.3.1.- | WP_073032388.1 or WP_073033677.1 or WP_073037369.1 | -
3OAS140: 3-oxoacyl-[acyl-carrier-protein] synthase (n-C14:0) | Dodecanoyl-ACP (n-C12:0ACP) + H+ + Malonyl-[acyl-carrier protein] => 3-Oxotetradecanoyl-[acyl-carrier protein] + Acyl carrier protein + CO2 | cytosol | 2.3.1.86 | WP_073031498.1 or WP_073031834.1 or WP_073035232.1 or WP_073037371.1 | -
3OAR140: 3-oxoacyl-[acyl-carrier-protein] reductase (n-C14:0) | 3-Oxotetradecanoyl-[acyl-carrier protein] + H+ + NADPH <=> (R)-3-Hydroxytetradecanoyl-[acyl-carrier protein] + NADP+ | cytosol | 2.3.1.86 | WP_073032939.1 or WP_073034141.1 or WP_073035230.1 or WP_073036116.1 or WP_073037438.1 | -
3HAD140: 3-hydroxyacyl-[acyl-carrier-protein] dehydratase (n-C14:0) | (R)-3-Hydroxytetradecanoyl-[acyl-carrier protein] => H2O + Trans-Tetradec-2-enoyl-[acyl-carrier protein] | cytosol | 4.2.1.59 | WP_073033652.1 or WP_073037373.1 | -
EAR140x: Enoyl-[acyl-carrier-protein] reductase (NADH) (n-C14:0) | H+ + NADH + Trans-Tetradec-2-enoyl-[acyl-carrier protein] => Myristoyl-ACP (n-C14:0ACP) + NAD+ | cytosol | 2.3.1.- | WP_073032388.1 or WP_073033677.1 or WP_073037369.1 | -
3OAS160: 3-oxoacyl-[acyl-carrier-protein] synthase (n-C16:0) | H+ + Malonyl-[acyl-carrier protein] + Myristoyl-ACP (n-C14:0ACP) => 3-Oxohexadecanoyl-[acyl-carrier protein] + Acyl carrier protein + CO2 | cytosol | 2.3.1.86 | WP_073031498.1 or WP_073031834.1 or WP_073035232.1 or WP_073037371.1 | -
3OAR160: 3-oxoacyl-[acyl-carrier-protein] reductase (n-C16:0) | 3-Oxohexadecanoyl-[acyl-carrier protein] + H+ + NADPH <=> R-3-hydroxypalmitoyl-[acyl-carrier protein] + NADP+ | cytosol | 2.3.1.86 | WP_073032939.1 or WP_073034141.1 or WP_073035230.1 or WP_073036116.1 or WP_073037438.1 | -
3HAD160: 3-hydroxyacyl-[acyl-carrier-protein] dehydratase (n-C16:0) | R-3-hydroxypalmitoyl-[acyl-carrier protein] => H2O + Trans-Hexadec-2-enoyl-[acyl-carrier protein] | cytosol | 4.2.1.59 | WP_073033652.1 or WP_073037373.1 | -
EAR160x: Enoyl-[acyl-carrier-protein] reductase (NADH) (n-C16:0) | H+ + NADH + Trans-Hexadec-2-enoyl-[acyl-carrier protein] => NAD+ + Palmitoyl-ACP (n-C16:0ACP) | cytosol | 1.3.1.9 | WP_073032388.1 or WP_073033677.1 or WP_073037369.1 | -
3OAS180: 3-oxoacyl-[acyl-carrier-protein] synthase (n-C18:0) | H+ + Malonyl-[acyl-carrier protein] + Palmitoyl-ACP (n-C16:0ACP) => 3-Oxooctadecanoyl-[acyl-carrier protein] + Acyl carrier protein + CO2 | cytosol | 2.3.1.41 | WP_073031498.1 or WP_073031834.1 or WP_073035232.1 or WP_073037371.1 | -
3OAR180: 3-oxoacyl-[acyl-carrier-protein] reductase (n-C18:0) | 3-Oxooctadecanoyl-[acyl-carrier protein] + H+ + NADPH <=> (R)-3-Hydroxyoctadecanoyl-[acyl-carrier protein] + NADP+ | cytosol | 1.1.1.100 | WP_073032939.1 or WP_073034141.1 or WP_073035230.1 or WP_073036116.1 or WP_073037438.1 | -
3HAD180: 3-hydroxyacyl-[acyl-carrier-protein] dehydratase (n-C18:0) | (R)-3-Hydroxyoctadecanoyl-[acyl-carrier protein] => H2O + Trans-octadec-2-enoyl-[acyl-carrier protein] | cytosol | 4.2.1.61 | WP_073033652.1 or WP_073037373.1 | -
EAR180x: Enoyl-[acyl-carrier-protein] reductase (NADH) (n-C18:0) | H+ + NADH + Trans-octadec-2-enoyl-[acyl-carrier protein] => NAD+ + Octadecanoyl-ACP (n-C18:0ACP) | cytosol | 1.3.1.9 | WP_073032388.1 or WP_073033677.1 or WP_073037369.1 | -
EAR180y: Enoyl-[acyl-carrier-protein] reductase (NADPH) (n-C18:0) | H+ + NADPH + Trans-octadec-2-enoyl-[acyl-carrier protein] => NADP+ + Octadecanoyl-ACP (n-C18:0ACP) | cytosol | 1.3.1.10 | WP_073033677.1 or WP_073037369.1 | -
EAR160y: Enoyl-[acyl-carrier-protein] reductase (NADPH) (n-C16:0) | H+ + NADPH + Trans-Hexadec-2-enoyl-[acyl-carrier protein] => NADP+ + Palmitoyl-ACP (n-C16:0ACP) | cytosol | 1.3.1.10 | WP_073033677.1 or WP_073037369.1 | -
EAR140y: Enoyl-[acyl-carrier-protein] reductase (NADPH) (n-C14:0) | H+ + NADPH + Trans-Tetradec-2-enoyl-[acyl-carrier protein] => Myristoyl-ACP (n-C14:0ACP) + NADP+ | cytosol | 2.3.1.86 | WP_073033677.1 or WP_073037369.1 | -
EAR120y: Enoyl-[acyl-carrier-protein] reductase (NADPH) (n-C12:0) | H+ + NADPH + Trans-Dodec-2-enoyl-[acyl-carrier protein] => Dodecanoyl-ACP (n-C12:0ACP) + NADP+ | cytosol | 2.3.1.86 | WP_073033677.1 or WP_073037369.1 | -
EAR100y: Enoyl-[acyl-carrier-protein] reductase (NADPH) (n-C10:0) | H+ + NADPH + Trans-Dec-2-enoyl-[acyl-carrier protein] => Decanoyl-ACP (n-C10:0ACP) + NADP+ | cytosol | 2.3.1.86 | WP_073033677.1 or WP_073037369.1 | -
T2DECAI: Trans-2-decenoyl-ACP isomerase | Trans-Dec-2-enoyl-[acyl-carrier protein] <=> Cis-dec-3-enoyl-[acyl-carrier protein] (n-C10:1) | cytosol | - | WP_073033652.1 or WP_073037373.1 | -
3OAS121: 3-oxoacyl-[acyl-carrier-protein] synthase (n-C12:1) | Cis-dec-3-enoyl-[acyl-carrier protein] (n-C10:1) + H+ + Malonyl-[acyl-carrier protein] => 3-oxo-cis-dodec-5-enoyl-[acyl-carrier protein] + Acyl carrier protein + CO2 | cytosol | 2.3.1.41 | WP_073031498.1 or WP_073031834.1 or WP_073035232.1 or WP_073037371.1 | -
3OAR121: 3-oxoacyl-[acyl-carrier-protein] reductase (n-C12:1) | 3-oxo-cis-dodec-5-enoyl-[acyl-carrier protein] + H+ + NADPH => (R)-3-hydroxy-cis-dodec-5-enoyl-[acyl-carrier protein] + NADP+ | cytosol | 1.1.1.100 | WP_073032939.1 or WP_073034141.1 or WP_073035230.1 or WP_073036116.1 or WP_073037438.1 | -
3HAD121: 3-hydroxyacyl-[acyl-carrier-protein] dehydratase (n-C12:1) | (R)-3-hydroxy-cis-dodec-5-enoyl-[acyl-carrier protein] => H2O + Trans-3-cis-5-dodecenoyl-[acyl-carrier protein] | cytosol | 4.2.1.61 | WP_073033652.1 or WP_073037373.1 | -
EAR121x: Enoyl-[acyl-carrier-protein] reductase (NADH) (n-C12:1) | H+ + NADH + Trans-3-cis-5-dodecenoyl-[acyl-carrier protein] => Cis-dodec-5-enoyl-[acyl-carrier protein] (n-C12:1) + NAD+ | cytosol | 1.3.1.9 | WP_073032388.1 or WP_073033677.1 or WP_073037369.1 | -
3OAS141: 3-oxoacyl-[acyl-carrier-protein] synthase (n-C14:1) | Cis-dodec-5-enoyl-[acyl-carrier protein] (n-C12:1) + H+ + Malonyl-[acyl-carrier protein] => 3-oxo-cis-myristol-7-eoyl-[acyl-carrier protein] + Acyl carrier protein + CO2 | cytosol | 2.3.1.41 | WP_073031498.1 or WP_073031834.1 or WP_073035232.1 or WP_073037371.1 | -
3OAR141: 3-oxoacyl-[acyl-carrier-protein] reductase (n-C14:1) | 3-oxo-cis-myristol-7-eoyl-[acyl-carrier protein] + H+ + NADPH => (R)-3-hydroxy-cis-myristol-7-eoyl-[acyl-carrier protein] + NADP+ | cytosol | 1.1.1.100 | WP_073032939.1 or WP_073034141.1 or WP_073035230.1 or WP_073036116.1 or WP_073037438.1 | -
3HAD141: 3-hydroxyacyl-[acyl-carrier-protein] dehydratase (n-C14:1) | (R)-3-hydroxy-cis-myristol-7-eoyl-[acyl-carrier protein] => H2O + Trans-3-cis-7-myristoleoyl-[acyl-carrier protein] | cytosol | 4.2.1.61 | WP_073033652.1 or WP_073037373.1 | -
EAR141x: Enoyl-[acyl-carrier-protein] reductase (NADH) (n-C14:1) | H+ + NADH + Trans-3-cis-7-myristoleoyl-[acyl-carrier protein] => NAD+ + Cis-tetradec-7-enoyl-[acyl-carrier protein] (n-C14:1) | cytosol | 1.3.1.9 | WP_073032388.1 or WP_073033677.1 or WP_073037369.1 | -
3OAS161: 3-oxoacyl-[acyl-carrier-protein] synthase (n-C16:1) | H+ + Malonyl-[acyl-carrier protein] + Cis-tetradec-7-enoyl-[acyl-carrier protein] (n-C14:1) => 3-oxo-cis-palm-9-eoyl-[acyl-carrier protein] + Acyl carrier protein + CO2 | cytosol | 2.3.1.41 | WP_073031498.1 or WP_073031834.1 or WP_073035232.1 or WP_073037371.1 | -
3OAR161: 3-oxoacyl-[acyl-carrier-protein] reductase (n-C16:1) | 3-oxo-cis-palm-9-eoyl-[acyl-carrier protein] + H+ + NADPH => (R)-3-hydroxy-cis-palm-9-eoyl-[acyl-carrier protein] + NADP+ | cytosol | 1.1.1.100 | WP_073032939.1 or WP_073034141.1 or WP_073035230.1 or WP_073036116.1 or WP_073037438.1 | -
3HAD161: 3-hydroxyacyl-[acyl-carrier-protein] dehydratase (n-C16:1) | (R)-3-hydroxy-cis-palm-9-eoyl-[acyl-carrier protein] => H2O + Trans-3-cis-9-palmitoleoyl-[acyl-carrier protein] | cytosol | 4.2.1.61 | WP_073033652.1 or WP_073037373.1 | -
EAR161x: Enoyl-[acyl-carrier-protein] reductase (NADH) (n-C16:1) | H+ + NADH + Trans-3-cis-9-palmitoleoyl-[acyl-carrier protein] => Cis-hexadec-9-enoyl-[acyl-carrier protein] (n-C16:1) + NAD+ | cytosol | 1.3.1.9 | WP_073032388.1 or WP_073033677.1 or WP_073037369.1 | -
3OAS181: 3-oxoacyl-[acyl-carrier-protein] synthase (n-C18:1) | H+ + Cis-hexadec-9-enoyl-[acyl-carrier protein] (n-C16:1) + Malonyl-[acyl-carrier protein] => 3-oxo-cis-vacc-11-enoyl-[acyl-carrier protein] + Acyl carrier protein + CO2 | cytosol | 2.3.1.179 | WP_073031498.1 or WP_073031834.1 or WP_073035232.1 or WP_073037371.1 | -
3OAR181: 3-oxoacyl-[acyl-carrier-protein] reductase (n-C18:1) | 3-oxo-cis-vacc-11-enoyl-[acyl-carrier protein] + H+ + NADPH => (R)-3-hydroxy-cis-vacc-11-enoyl-[acyl-carrier protein] + NADP+ | cytosol | 1.1.1.100 | WP_073032939.1 or WP_073034141.1 or WP_073035230.1 or WP_073036116.1 or WP_073037438.1 | -
3HAD181: 3-hydroxyacyl-[acyl-carrier-protein] dehydratase (n-C18:1) | (R)-3-hydroxy-cis-vacc-11-enoyl-[acyl-carrier protein] => H2O + Trans-3-cis-11-vacceoyl-[acyl-carrier protein] | cytosol | 4.2.1.61 | WP_073033652.1 or WP_073037373.1 | -
EAR181x: Enoyl-[acyl-carrier-protein] reductase (NADH) (n-C18:1) | H+ + NADH + Trans-3-cis-11-vacceoyl-[acyl-carrier protein] => NAD+ + Cis-octadec-11-enoyl-[acyl-carrier protein] (n-C18:1) | cytosol | 1.3.1.9 | WP_073032388.1 or WP_073033677.1 or WP_073037369.1 | -
EAR181y: Enoyl-[acyl-carrier-protein] reductase (NADPH) (n-C18:1) | H+ + NADPH + Trans-3-cis-11-vacceoyl-[acyl-carrier protein] => NADP+ + Cis-octadec-11-enoyl-[acyl-carrier protein] (n-C18:1) | cytosol | 1.3.1.10 | WP_073033677.1 or WP_073037369.1 | -
EAR161y: Enoyl-[acyl-carrier-protein] reductase (NADPH) (n-C16:1) | H+ + NADPH + Trans-3-cis-9-palmitoleoyl-[acyl-carrier protein] => Cis-hexadec-9-enoyl-[acyl-carrier protein] (n-C16:1) + NADP+ | cytosol | 1.3.1.10 | WP_073033677.1 or WP_073037369.1 | -
EAR141y: Enoyl-[acyl-carrier-protein] reductase (NADPH) (n-C14:1) | H+ + NADPH + Trans-3-cis-7-myristoleoyl-[acyl-carrier protein] => NADP+ + Cis-tetradec-7-enoyl-[acyl-carrier protein] (n-C14:1) | cytosol | 1.3.1.10 | WP_073033677.1 or WP_073037369.1 | -
EAR121y: Enoyl-[acyl-carrier-protein] reductase (NADPH) (n-C12:1) | H+ + NADPH + Trans-3-cis-5-dodecenoyl-[acyl-carrier protein] => Cis-dodec-5-enoyl-[acyl-carrier protein] (n-C12:1) + NADP+ | cytosol | 1.3.1.10 | WP_073033677.1 or WP_073037369.1 | -
EAR80y: Enoyl-[acyl-carrier-protein] reductase (NADPH) (n-C8:0) | H+ + NADPH + Trans-Oct-2-enoyl-[acyl-carrier protein] => NADP+ + Octanoyl-ACP (n-C8:0ACP) | cytosol | 2.3.1.86 | WP_073033677.1 or WP_073037369.1 | -
EAR60y: Enoyl-[acyl-carrier-protein] reductase (NADPH) (n-C6:0) | H+ + NADPH + Trans-Hex-2-enoyl-[acyl-carrier protein] => Hexanoyl-ACP (n-C6:0ACP) + NADP+ | cytosol | 2.3.1.86 | WP_073033677.1 or WP_073037369.1 | -
EAR40y: Enoyl-[acyl-carrier-protein] reductase (NADPH) (n-C4:0) | But-2-enoyl-[acyl-carrier protein] + H+ + NADPH => Butyryl-ACP (n-C4:0ACP) + NADP+ | cytosol | 2.3.1.86 | WP_073033677.1 or WP_073037369.1 | -
ALAALAr: D-alanine-D-alanine ligase (reversible) | 2 D-Alanine + ATP <=> ADP + D-Alanyl-D-alanine + H+ + Phosphate | cytosol | 6.3.2.4 | WP_073032493.1 | -
UGMDDS: UDP-N-acetylmuramoyl-L-alanyl-D-glutamyl-meso-2,6-diaminopimeloyl-D-alanyl-D-alanine synthetase | D-Alanyl-D-alanine + ATP + UDP-N-acetylmuramoyl-L-alanyl-D-gamma-glutamyl-meso-2,6-diaminopimelate => ADP + H+ + Phosphate + UDP-N-acetylmuramoyl-L-alanyl-D-glutamyl-meso-2,6-diaminopimeloyl-D-alanyl-D-alanine | cytosol | 6.3.2.10 | WP_073032530.1 | -
PAPPT3: Phospho-N-acetylmuramoyl-pentapeptide-transferase (meso-2,6-diaminopimelate) | Undecaprenyl phosphate + UDP-N-acetylmuramoyl-L-alanyl-D-glutamyl-meso-2,6-diaminopimeloyl-D-alanyl-D-alanine => Undecaprenyl-diphospho-N-acetylmuramoyl-L-alanyl-D-glutamyl-meso-2,6-diaminopimeloyl-D-alanyl-D-alanine + UMP | cytosol | 2.7.8.13 | WP_073032528.1 | -
UAGPT3: UDP-N-acetylglucosamine-N-acetylmuramyl-(pentapeptide)pyrophosphoryl-undecaprenol N-acetylglucosamine transferase | UDP-N-acetyl-D-glucosamine + Undecaprenyl-diphospho-N-acetylmuramoyl-L-alanyl-D-glutamyl-meso-2,6-diaminopimeloyl-D-alanyl-D-alanine => H+ + Undecaprenyl-diphospho-N-acetylmuramoyl-(N-acetylglucosamine)-L-ala-D-glu-meso-2,6-diaminopimeloyl-D-ala-D-ala + UDP | cytosol | 2.4.1.227 | WP_073032505.1 | -
ETHAAL: Ethanolamine ammonia-lyase | Ethanolamine => Acetaldehyde + Ammonium | cytosol | 4.3.1.7 | - | -
FACOAL100t2pp: Fatty-acid-CoA ligase (decanoate transport via vectoral Co-A coupling) | ATP [cytosol] + CoA [cytosol] + Decanoate (n-C10:0) [periplasm] + H+ [periplasm] => AMP [cytosol] + Decanoyl-CoA (n-C10:0CoA) [cytosol] + H+ [cytosol] + Diphosphate [cytosol] | several | - | WP_073032395.1 or WP_073032807.1 or WP_073033178.1 or WP_073034209.1 or WP_073034697.1 or WP_073035857.1 or WP_073035979.1 | -
FACOAL120t2pp: Fatty-acid-CoA ligase (dodecanoate transport via vectoral Co-A coupling) | ATP [cytosol] + CoA [cytosol] + Dodecanoate (n-C12:0) [periplasm] + H+ [periplasm] => AMP [cytosol] + Dodecanoyl-CoA (n-C12:0CoA) [cytosol] + H+ [cytosol] + Diphosphate [cytosol] | several | - | WP_073032395.1 or WP_073032807.1 or WP_073033178.1 or WP_073034209.1 or WP_073034697.1 or WP_073035857.1 or WP_073035979.1 | -
FACOAL140t2pp: Fatty-acid-CoA ligase (tetradecanoate transport via vectoral Co-A coupling) | ATP [cytosol] + CoA [cytosol] + H+ [periplasm] + Tetradecanoate (n-C14:0) [periplasm] => AMP [cytosol] + H+ [cytosol] + Diphosphate [cytosol] + Tetradecanoyl-CoA (n-C14:0CoA) [cytosol] | several | - | WP_073032395.1 or WP_073032807.1 or WP_073033178.1 or WP_073034209.1 or WP_073034697.1 or WP_073035857.1 or WP_073035979.1 | -
FACOAL141t2pp: Fatty-acid-CoA ligase (tetradecenoate transport via vectoral Co-A coupling) | ATP [cytosol] + CoA [cytosol] + H+ [periplasm] + Tetradecenoate (n-C14:1) [periplasm] => AMP [cytosol] + H+ [cytosol] + Diphosphate [cytosol] + Tetradecenoyl-CoA (n-C14:1CoA) [cytosol] | several | - | WP_073032807.1 or WP_073033178.1 or WP_073034209.1 or WP_073034697.1 or WP_073035857.1 or WP_073035979.1 | -
FACOAL160t2pp: Fatty-acid-CoA ligase (hexadecanoate transport via vectoral Co-A coupling) | ATP [cytosol] + CoA [cytosol] + H+ [periplasm] + Hexadecanoate (n-C16:0) [periplasm] => AMP [cytosol] + H+ [cytosol] + Palmitoyl-CoA (n-C16:0CoA) [cytosol] + Diphosphate [cytosol] | several | - | WP_073032395.1 or WP_073032807.1 or WP_073033178.1 or WP_073034209.1 or WP_073034697.1 or WP_073035857.1 or WP_073035979.1 | -
FACOAL161t2pp: Fatty-acid-CoA ligase (hexadecenoate transport via vectoral Co-A coupling) | ATP [cytosol] + CoA [cytosol] + H+ [periplasm] + Hexadecenoate (n-C16:1) [periplasm] => AMP [cytosol] + H+ [cytosol] + Hexadecenoyl-CoA (n-C16:1CoA) [cytosol] + Diphosphate [cytosol] | several | - | WP_073032807.1 or WP_073033178.1 or WP_073034209.1 or WP_073034697.1 or WP_073035857.1 or WP_073035979.1 | -
FACOAL180t2pp: Fatty-acid-CoA ligase (octadecanoate transport via vectoral Co-A coupling) | ATP [cytosol] + CoA [cytosol] + H+ [periplasm] + Octadecanoate (n-C18:0) [periplasm] => AMP [cytosol] + H+ [cytosol] + Diphosphate [cytosol] + Stearoyl-CoA (n-C18:0CoA) [cytosol] | several | - | WP_073032807.1 or WP_073033178.1 or WP_073034209.1 or WP_073034697.1 or WP_073035857.1 or WP_073035979.1 | -
FACOAL181t2pp: Fatty-acid-CoA ligase (octadecenoate transport via vectoral Co-A coupling) | ATP [cytosol] + CoA [cytosol] + H+ [periplasm] + Octadecenoate (n-C18:1) [periplasm] => AMP [cytosol] + H+ [cytosol] + Octadecenoyl-CoA (n-C18:1CoA) [cytosol] + Diphosphate [cytosol] | several | - | WP_073032807.1 or WP_073033178.1 or WP_073034209.1 or WP_073034697.1 or WP_073035857.1 or WP_073035979.1 | -
FACOAL60t2pp: Fatty-acid-CoA ligase (hexanoate transport via vectoral Co-A coupling) | ATP [cytosol] + CoA [cytosol] + H+ [periplasm] + Hexanoate (n-C6:0) [periplasm] => AMP [cytosol] + H+ [cytosol] + Hexanoyl-CoA (n-C6:0CoA) [cytosol] + Diphosphate [cytosol] | several | - | WP_073032395.1 or WP_073032807.1 or WP_073033178.1 or WP_073034209.1 or WP_073034697.1 or WP_073035857.1 or WP_073035979.1 | -
FACOAE60: Fatty-acid-CoA thioesterase (hexanoate) | H2O + Hexanoyl-CoA (n-C6:0CoA) => CoA + H+ + Hexanoate (n-C6:0) | cytosol | - | - | -
FACOAL80t2pp: Fatty-acid-CoA ligase (octanoate transport via vectoral Co-A coupling) | ATP [cytosol] + CoA [cytosol] + H+ [periplasm] + Octanoate (n-C8:0) [periplasm] => AMP [cytosol] + H+ [cytosol] + Octanoyl-CoA (n-C8:0CoA) [cytosol] + Diphosphate [cytosol] | several | - | WP_073032395.1 or WP_073032807.1 or WP_073033178.1 or WP_073034209.1 or WP_073034697.1 or WP_073035857.1 or WP_073035979.1 | -
G1PACT: Glucosamine-1-phosphate N-acetyltransferase | Acetyl-CoA + D-Glucosamine 1-phosphate => N-Acetyl-D-glucosamine 1-phosphate + CoA + H+ | cytosol | 2.3.1.157 | WP_073032413.1 | -
UAGDP: UDP-N-acetylglucosamine diphosphorylase | N-Acetyl-D-glucosamine 1-phosphate + H+ + UTP => Diphosphate + UDP-N-acetyl-D-glucosamine | cytosol | 2.7.7.23 | WP_073032413.1 | -
UAGCVT: UDP-N-acetylglucosamine 1-carboxyvinyltransferase | Phosphoenolpyruvate + UDP-N-acetyl-D-glucosamine => Phosphate + UDP-N-acetyl-3-O-(1-carboxyvinyl)-D-glucosamine | cytosol | 2.5.1.7 | WP_073037204.1 | -
UAPGR: UDP-N-acetylenolpyruvoylglucosamine reductase | H+ + NADPH + UDP-N-acetyl-3-O-(1-carboxyvinyl)-D-glucosamine => NADP+ + UDP-N-acetylmuramate | cytosol | 1.3.1.98 | WP_073032496.1 | -
UAMAS: UDP-N-acetylmuramoyl-L-alanine synthetase | L-Alanine + ATP + UDP-N-acetylmuramate => ADP + H+ + Phosphate + UDP-N-acetylmuramoyl-L-alanine | cytosol | 6.3.2.8 | WP_073032503.1 | -
UAMAGS: UDP-N-acetylmuramoyl-L-alanyl-D-glutamate synthetase | ATP + D-Glutamate + UDP-N-acetylmuramoyl-L-alanine => ADP + H+ + Phosphate + UDP-N-acetylmuramoyl-L-alanyl-D-glutamate | cytosol | 6.3.2.9 | WP_073032515.1 | -
UAAGDS: UDP-N-acetylmuramoyl-L-alanyl-D-glutamyl-meso-2,6-diaminopimelate synthetase | Meso-2,6-Diaminoheptanedioate + ATP + UDP-N-acetylmuramoyl-L-alanyl-D-glutamate => ADP + H+ + Phosphate + UDP-N-acetylmuramoyl-L-alanyl-D-gamma-glutamyl-meso-2,6-diaminopimelate | cytosol | 6.3.2.13 | WP_073032532.1 | -
G1PCTYT: Alpha-D-glucose cytidylyltransferase | CTP + D-Glucose 1-phosphate + H+ <=> Diphosphate + CDP-glucose | cytosol | 2.7.7.33 | - | -
CDPGLC46DH: CDP glucose 4 6 dehydratase | CDP-glucose => H2O + CDP-4-dehydro-6-deoxy-D-glucose | cytosol | 4.2.1.45 | - | -
CDP4D6DGLCRx: CDP 4 dehydro 6 deoxyglucose reductase | H+ + NADH + CDP-4-dehydro-6-deoxy-D-glucose => H2O + NAD+ + CDP-4-dehydro-3-6-dideoxy-D-glucose | cytosol | - | - | -
CDPABEQS: CDP abequose synthase | H+ + NADH + CDP-4-dehydro-3-6-dideoxy-D-glucose => NAD+ + CDP-abequose | cytosol | - | - | -
UDCPAT: Abequosyl transferase | CDP-abequose + Undecaprenyl diphosphate galactose-rhamnose-mannose => CDP + H+ + Undecaprenyl diphosphate galactose-rhamnose-mannose-abequose | cytosol | - | - | -
OACT: O-antigen Acetyl-Transferase | Acetyl-CoA + Undecaprenyl diphosphate galactose-rhamnose-mannose-abequose => CoA + Undecaprenyl diphosphate galactose-rhamnose-mannose-abequose-acetyl | cytosol | - | - | -
G1PTT: Glucose-1-phosphate thymidylyltransferase | DTTP + D-Glucose 1-phosphate + H+ => DTDPglucose + Diphosphate | cytosol | 2.7.7.24 | WP_073034983.1 | -
TDPGDH: DTDPglucose 4,6-dehydratase | DTDPglucose => DTDP-4-dehydro-6-deoxy-D-glucose + H2O | cytosol | 4.2.1.46 | WP_073031644.1 or WP_073034981.1 or WP_073035753.1 or WP_084729430.1 | -
TDPDRE: DTDP-4-dehydrorhamnose 3,5-epimerase | DTDP-4-dehydro-6-deoxy-D-glucose => DTDP-4-dehydro-6-deoxy-L-mannose | cytosol | 5.1.3.13 | WP_073035122.1 | -
TDPDRR: DTDP-4-dehydrorhamnose reductase | DTDP-4-dehydro-6-deoxy-L-mannose + H+ + NADPH => DTDP-L-rhamnose + NADP+ | cytosol | 1.1.1.133 | WP_073034982.1 | -
UDCPRT: Rhamnosyl transferase | DTDP-L-rhamnose + Undecaprenyl diphosphate galactose => DTDP + H+ + Undecaprenyl diphosphate galactose-rhamnose | cytosol | - | - | -
UDCPMT: Mannosyl transferase | GDP-D-mannose + Undecaprenyl diphosphate galactose-rhamnose => GDP + H+ + Undecaprenyl diphosphate galactose-rhamnose-mannose | cytosol | - | - | -
GALUi: UTP-glucose-1-phosphate uridylyltransferase (irreversible) | D-Glucose 1-phosphate + H+ + UTP => Diphosphate + UDPglucose | cytosol | 2.7.7.9 | WP_073035125.1 | -
UDPGD: UDPglucose 6-dehydrogenase | H2O + 2 NAD+ + UDPglucose => 3 H+ + 2 NADH + UDP-D-glucuronate | cytosol | 1.1.1.22 | WP_073035721.1 | -
GF6PTA: Glutamine-fructose-6-phosphate transaminase | D-Fructose 6-phosphate + L-Glutamine => D-Glucosamine 6-phosphate + L-Glutamate | cytosol | 2.6.1.16 | WP_073032415.1 | -
PGAMT: Phosphoglucosamine mutase | D-Glucosamine 1-phosphate <=> D-Glucosamine 6-phosphate | cytosol | 5.4.2.10 | WP_073035722.1 | -
GLUR: Glutamate racemase | D-Glutamate <=> L-Glutamate | cytosol | 5.1.1.3 | WP_073032228.1 | -
MDDCP1ex: Murein D,D-carboxypeptidase (murein5px4p) (periplasm) | H2O + Two disacharide linked murein units, pentapeptide crosslinked tetrapeptide (A2pm->D-ala) (middle of chain) => D-Alanine + Two disacharide linked murein units, tetrapeptide corsslinked tetrapeptide (A2pm->D-ala) (middle of chain) | extracellular space | 3.4.16.4 | WP_073034071.1 | -
MDDCP2ex: Murein D,D-carboxypeptidase (murein5px4px4p) (periplasm) | H2O + Three disacharide linked murein units (pentapeptide crosslinked tetrapeptide (A2pm->D-ala) tetrapeptide corsslinked tetrapeptide (A2pm->D-ala)) (middle of chain) => D-Alanine + Three disacharide linked murein units (tetrapeptide crosslinked tetrapeptide (A2pm->D-ala) & tetrapeptide corsslinked tetrapeptide (A2pm->D-ala)) (middle of chain) | extracellular space | 3.4.16.4 | WP_073034071.1 | -
MDDCP3ex: Murein D,D-carboxypeptidase (murein5p5p) (periplasm) | H2O + Two linked disacharide pentapeptide murein units (uncrosslinked, middle of chain) => D-Alanine + Two linked disacharide pentapeptide and tetrapeptide murein units (uncrosslinked, middle of chain) | extracellular space | 3.4.16.4 | WP_073034071.1 | -
MDDCP4ex: Murein D,D-carboxypeptidase (murein5p4p) (periplasm) | H2O + Two linked disacharide pentapeptide and tetrapeptide murein units (uncrosslinked, middle of chain) => D-Alanine + Two linked disacharide tetrapeptide murein units (uncrosslinked, middle of chain) | extracellular space | 3.4.16.4 | WP_073034071.1 | -
MDDCP5ex: Murein D,D-carboxypeptidase (murein5p3p) (periplasm) | H2O + Two linked disacharide pentapeptide and tripeptide murein units (uncrosslinked, middle of chain) => D-Alanine + Two linked disacharide tetrapeptide and tripeptide murein units (uncrosslinked, middle of chain) | extracellular space | 3.4.16.4 | WP_073034071.1 | -
MI1PP: Myo-inositol 1-phosphatase | H2O + 1D-myo-Inositol 1-phosphate => Myo-Inositol + Phosphate | cytosol | 3.1.3.25 | WP_073033249.1 or WP_073033345.1 or WP_073034847.1 | -
UDCPDP: Undecaprenyl-diphosphatase | H2O + Undecaprenyl diphosphate => H+ + Phosphate + Undecaprenyl phosphate | cytosol | - | WP_073035002.1 or WP_073037288.1 | -
UDCPGT: Undecaprenol-phosphate galactosephosphotransferase | 2 H+ + Undecaprenyl phosphate + UDPgalactose => UMP + Undecaprenyl diphosphate galactose | cytosol | - | - | -
UDCPDPex: Undecaprenyl-diphosphatase (periplasm) | H2O + Undecaprenyl diphosphate => H+ + Phosphate + Undecaprenyl phosphate | extracellular space | - | WP_073037288.1 | -
GDPMNP: GDP-mannose phyrophosphatase | GDP-D-mannose + H2O => GMP + 2 H+ + D-Mannose 1-phosphate | cytosol | 3.6.1.21 | - | -
MAN1PT2: Mannose-1-phosphate guanylyltransferase (GDP) | GDP + H+ + D-Mannose 1-phosphate => GDP-D-mannose + Phosphate | cytosol | 2.7.7.22 | WP_073035096.1 or WP_073035723.1 | -